L-alanine degradation via dehydrogenase pathway in Streptococcus parasanguinis ATCC 15912

Class: Amino-acid degradation. Proteins placed by automatic annotation (unreviewed entries).

Sub-pathway: NH(3) and pyruvate from L-alanine
Step 1 of 1: alanine dehydrogenase (EC 1.4.1.1). Genes: ald (HMPREF0833_10934, F8DJ64)
  L-alanine + NAD(+) + H2O = pyruvate + NH4(+) + NADH + H(+) [RHEA:18405]
